Mismatch repair - Sedimentisphaera salicampi
KEGG pathway pbp03430
Organism: Sedimentisphaera salicampi (Prokaryotes > Bacteria > Planctomycetota > Sedimentisphaera)
Derived from the reference map by orthology, which does not show that the pathway is active here.
Class: Genetic Information Processing > Replication and repair

DNA mismatch repair (MMR) is a highly conserved biological pathway that plays a key role in maintaining genomic stability. MMR corrects DNA mismatches generated during DNA replication, thereby preventing mutations from becoming permanent in dividing cells. MMR also suppresses homologous recombination and was recently shown to play a role in DNA damage signaling. Defects in MMR are associated with genome-wide instability, predisposition to certain types of cancer including HNPCC, resistance to certain chemotherapeutic agents, and abnormalities in meiosis and sterility in mammalian systems. The Escherichia coli MMR pathway has been extensively studied and is well characterized. In E. coli, the mismatch-activated MutS-MutL-ATP complex licenses MutH to incise the nearest unmethylated GATC sequence. UvrD and an exonuclease generate a gap. This gap is filled by pol III and DNA ligase. The GATC sites are then methylated by Dam. Several human MMR proteins have been identified based on their homology to E. coli MMR proteins. These include human homologs of MutS and MutL. Although E. coli MutS and MutL proteins are homodimers, human MutS and MutL homologs are heterodimers. The role of hemimethylated dGATC sites as a signal for strand discrimination is not conserved from E. coli to human. Human MMR is presumed to be nick-directed in vivo, and is thought to discriminate daughter and template strands using a strand-specific nick.

## Genes
  mutS (STSP1_01038): DNA mismatch repair protein MutS [K03555]
  mutL (STSP1_02184): DNA mismatch repair protein MutL [K03572]
  pcrA (STSP1_00436): ATP-dependent DNA helicase PcrA [K03657; EC 5.6.2.4]
  xseA (STSP1_00016): Exodeoxyribonuclease 7 large subunit [K03601; EC 3.1.11.6]
  xseB (STSP1_00350): Exodeoxyribonuclease 7 small subunit [K03602; EC 3.1.11.6]
  recJ (STSP1_00191): Single-stranded-DNA-specific exonuclease RecJ [K07462; EC 3.1.-.-]
  ssb (STSP1_00116): Helix-destabilizing protein [K03111]
  dnaE (STSP1_01338): DNA polymerase III subunit alpha [K02337; EC 2.7.7.7]
  dnaN (STSP1_00837): DNA polymerase III subunit beta [K02338; EC 2.7.7.7]
  dnaX (STSP1_01053): DNA polymerase III subunit gamma/tau [K02343; EC 2.7.7.7]
  STSP1_02147: DNA polymerase III subunit delta [K02340; EC 2.7.7.7]
  holB (STSP1_01674): DNA polymerase III subunit delta' [K02341; EC 2.7.7.7]
  ligA (STSP1_01615): DNA ligase [K01972; EC 6.5.1.2]
  dam (STSP1_01187): DNA adenine methylase [K06223; EC 2.1.1.72]
  dpnM (STSP1_02388): Modification methylase DpnIIA [K06223; EC 2.1.1.72]
